Starch and sucrose metabolism - Pseudomonas viridiflava
KEGG pathway pvd00500
Organism: Pseudomonas viridiflava (Prokaryotes > Bacteria > other Gammaproteobacteria > Pseudomonas)
Projected from a reference pathway through KEGG orthologs, so not all of it need apply to this organism.
Class: Metabolism > Carbohydrate metabolism

Trehalose biosynthesis, D-glucose-1P => trehalose (module M00565, partly present)
1. D-Glucose 1-phosphate => ADP-glucose. Reaction R00948. No gene is listed for this step.
2. ADP-glucose => Amylose. ADP-glucose + Amylose <=> ADP + Amylose (R02421, EC 2.4.1.21). Catalysed by starch synthase: glgA (CFBP1590__3027).
3. Amylose <=> Starch (R02110, EC 2.4.1.18). Catalysed by 1,4-alpha-glucan branching enzyme: glgB (CFBP1590__2625).
4. Starch => Maltodextrin. Starch + n H2O <=> (n+1) Maltodextrin (R11261, EC 3.2.1.68). Catalysed by isoamylase: glgX (CFBP1590__3032).
5. Maltodextrin <=> 1-alpha-D-[(1->4)-alpha-D-Glucosyl](n-1)-alpha-D-glucopyranoside (R01824, EC 5.4.99.15). Catalysed by (1->4)-alpha-D-glucan 1-alpha-D-glucosylmutase: CFBP1590__3030.
6. 1-alpha-D-[(1->4)-alpha-D-Glucosyl](n-1)-alpha-D-glucopyranoside => alpha,alpha-Trehalose. 1-alpha-D-[(1->4)-alpha-D-Glucosyl](n-1)-alpha-D-glucopyranoside + H2O <=> alpha,alpha-Trehalose + Maltodextrin (R11256, EC 3.2.1.141). Catalysed by maltooligosyltrehalose trehalohydrolase: CFBP1590__3028.

Glycogen degradation, glycogen => glucose-6P (module M00855, partly present)
1. Starch => D-Glucose 1-phosphate. Starch + Orthophosphate <=> Amylose + D-Glucose 1-phosphate (R02111, EC 2.4.1.1). Catalysed by glycogen phosphorylase: glgP (CFBP1590__4955); 4-alpha-glucanotransferase: CFBP1590__3029.
2. D-Glucose 1-phosphate <=> D-Glucose 6-phosphate (R08639, EC 5.4.2.2). Catalysed by phosphoglucomutase: celB (CFBP1590__2927); phosphomannomutase / phosphoglucomutase: algC (CFBP1590_0196).

Further reactions
  D-Glucose 1-phosphate => UDP-glucose. UTP + D-Glucose 1-phosphate <=> Diphosphate + UDP-glucose (R00289, EC 2.7.7.9). Catalysed by UTP--glucose-1-phosphate uridylyltransferase: galU (CFBP1590__3015).
  D-Glucose => D-Glucose 6-phosphate. ATP + D-Glucose <=> ADP + D-Glucose 6-phosphate (R00299, EC 2.7.1.2). Catalysed by glucokinase: glk (CFBP1590__4235).
  D-Glucose 6-phosphate <=> D-Fructose 6-phosphate (R00771, EC 5.3.1.9). Catalysed by glucose-6-phosphate isomerase: pgi (CFBP1590__4484).
  alpha-Maltose 1-phosphate => Amylose. alpha-Maltose 1-phosphate + Amylose(n) <=> Orthophosphate + Amylose(n+2) (R09994, EC 2.4.99.16). Catalysed by starch synthase (maltosyl-transferring): glgE (CFBP1590__2623).
  Cellobiose => D-Glucose. Cellobiose + H2O <=> 2 D-Glucose (R00306, EC 3.2.1.21). Catalysed by beta-glucosidase: bglX (CFBP1590__1281), CFBP1590__1731, CFBP1590__2370, CFBP1590__3220.
  Cellodextrin => Cellobiose + D-Glucose. Cellodextrin + (n-2) H2O <=> (n-2) D-Glucose + Cellobiose (R02887, EC 3.2.1.21). Catalysed by beta-glucosidase: bglX, CFBP1590__1731, CFBP1590__2370, CFBP1590__3220.
  Starch <=> Dextrin + Maltose (R02112, EC 3.2.1.1). Catalysed by maltose alpha-D-glucosyltransferase / alpha-amylase: CFBP1590__2624.
  Maltose <=> alpha,alpha-Trehalose (R01557, EC 5.4.99.16). Catalysed by maltose alpha-D-glucosyltransferase / alpha-amylase: CFBP1590__2624.
  Maltose => D-Glucose + Amylose. Amylose + n D-Glucose <=> n Maltose (R05196, EC 2.4.1.25). Catalysed by 4-alpha-glucanotransferase: CFBP1590__3029.
  Maltodextrin => Maltose. Maltodextrin + H2O <=> Maltose (R11262, EC 3.2.1.1). Catalysed by maltose alpha-D-glucosyltransferase / alpha-amylase: CFBP1590__2624.
  D-Fructose => D-Fructose 6-phosphate. ATP + D-Fructose <=> ADP + D-Fructose 6-phosphate (R00760, EC 2.7.1.4). Catalysed by fructokinase: CFBP1590__2561.
  Sucrose => Levan + D-Glucose. D-Glucose + Levan <=> Sucrose + Levan (R05140, EC 2.4.1.10). Catalysed by levansucrase: lsc (CFBP1590__2153).
  beta-D-Glucoside => D-Glucose. beta-D-Glucoside + H2O <=> D-Glucose + ROH (R03527, EC 3.2.1.21). Catalysed by beta-glucosidase: bglX, CFBP1590__1731, CFBP1590__2370, CFBP1590__3220.

Compounds on the reference map, across all species
UDP-glucose; D-Glucose; D-Fructose 6-phosphate; Sucrose; D-Glucose 6-phosphate; D-Fructose; D-Glucose 1-phosphate; Cellobiose; Maltose; Isomaltose; Starch; Dextran; GDP-glucose; ADP-glucose; CDP-glucose; beta-D-Glucose 1-phosphate; alpha,alpha'-Trehalose 6-phosphate; Amylose; Dextrin; Cellulose; beta-D-Glucoside; 1,3-beta-D-Glucan; Cyclomaltodextrin; alpha,alpha-Trehalose; alpha-D-Glucose 1,6-bisphosphate; Levanbiose; Cellodextrin; Maltodextrin; Sucrose 6'-phosphate; Maltose 6'-phosphate; (2,1-beta-D-Fructosyl)n; 6-Phospho-beta-D-glucosyl-(1,4)-D-glucose; 3-Ketosucrose; Levan; 1-alpha-D-[(1->4)-alpha-D-Glucosyl](n-1)-alpha-D-glucopyranoside; Sucrose 6-phosphate; alpha-Maltose 1-phosphate

Related pathways
  Glycolysis / Gluconeogenesis; Mycolic acid biosynthesis; Amino sugar and nucleotide sugar metabolism
